A KEGG organism pathway
Organism: Vitreoscilla massiliensis (Prokaryotes > Bacteria > Betaproteobacteria > Vitreoscilla)
Genes are placed on KEGG's reference pathway by orthology. The organism may not use every step.
Only part of this genome's gene assignments is listed here.

## Reactions
- L-Tyrosine <=> 3-(4-Hydroxyphenyl)pyruvate. L-Tyrosine + 2-Oxoglutarate <=> 3-(4-Hydroxyphenyl)pyruvate + L-Glutamate (R00734, EC 2.6.1.57, 2.6.1.9). Catalysed by histidinol-phosphate aminotransferase: hisC (LVJ82_02715), hisC (LVJ82_07415); aromatic-amino-acid transaminase: LVJ82_05220.
- Prephenate => 3-(4-Hydroxyphenyl)pyruvate. Prephenate + NAD+ <=> 3-(4-Hydroxyphenyl)pyruvate + CO2 + NADH + H+ (R01728, EC 1.3.1.12). Catalysed by prephenate dehydrogenase: LVJ82_02580.

Name of this pathway: Novobiocin biosynthesis - Vitreoscilla massiliensis
KEGG pathway vms00401
Class: Metabolism > Biosynthesis of other secondary metabolites
